L-tryptophan biosynthesis in Metschnikowia aff. pulcherrima

Class: Amino-acid biosynthesis. Proteins placed by automatic annotation (unreviewed entries).

Sub-pathway: L-tryptophan from chorismate
Step 4 of 5: indole-3-glycerol-phosphate synthase (EC 4.1.1.48); anthranilate synthase (EC 4.1.3.27). Genes: MPUL0B03590 (METSCH_B03590, A0A4P6XJ19)
  1-(2-carboxyphenylamino)-1-deoxy-D-ribulose 5-phosphate + H(+) = (1S,2R)-1-C-(indol-3-yl)glycerol 3-phosphate + CO2 + H2O [RHEA:23476]
  chorismate + L-glutamine = anthranilate + pyruvate + L-glutamate + H(+) [RHEA:21732]
Step 5 of 5: tryptophan synthase (EC 4.2.1.20). Genes: MPUL0G00970 (METSCH_G00970, A0A4P6XVT7)
  (1S,2R)-1-C-(indol-3-yl)glycerol 3-phosphate + L-serine = D-glyceraldehyde 3-phosphate + L-tryptophan + H2O [RHEA:10532]

Not placed at a step:
Other members. Genes: MPUL0A11710 (METSCH_A11710, A0A4P6XK68), MPUL0F04670 (METSCH_F04670, A0A4P6XUI0)
